A KEGG organism pathway
Organism: Uruburuella suis (Prokaryotes > Bacteria > Betaproteobacteria > Uruburuella)
Projected from a reference pathway through KEGG orthologs, so not all of it need apply to this organism.

Reactions:
  3-Oxo-OPC8-CoA => OPC6-CoA. OPC6-CoA + Acetyl-CoA <=> CoA + 3-Oxo-OPC8-CoA (R07891, EC 2.3.1.16). Catalysed by acetyl-CoA acyltransferase: LVJ78_00070.
  3-Oxo-OPC6-CoA => OPC4-CoA. OPC4-CoA + Acetyl-CoA <=> CoA + 3-Oxo-OPC6-CoA (R07895, EC 2.3.1.16). Catalysed by acetyl-CoA acyltransferase: LVJ78_00070.
  3-Oxo-OPC4-CoA => (+)-7-Isojasmonic acid CoA. (+)-7-Isojasmonic acid CoA + Acetyl-CoA <=> CoA + 3-Oxo-OPC4-CoA (R07899, EC 2.3.1.16). Catalysed by acetyl-CoA acyltransferase: LVJ78_00070.
  Phosphatidylcholine => (9Z,12Z,15Z)-Octadecatrienoic acid. Phosphatidylcholine + H2O <=> 1-Acyl-sn-glycero-3-phosphocholine + (9Z,12Z,15Z)-Octadecatrienoic acid (R07859, EC 3.1.1.4). Catalysed by phospholipase A1/A2: LVJ78_09225.
  Phosphatidylcholine => (9Z,12Z,15Z)-Octadecatrienoic acid. Phosphatidylcholine + H2O <=> 2-Acyl-sn-glycero-3-phosphocholine + (9Z,12Z,15Z)-Octadecatrienoic acid (R07860, EC 3.1.1.32). Catalysed by phospholipase A1/A2: LVJ78_09225.

Name of this pathway: alpha-Linolenic acid metabolism - Uruburuella suis
KEGG pathway usu00592
Class: Metabolism > Lipid metabolism
